Ether lipid metabolism - Neisseria zalophi
KEGG pathway nzl00565
Organism: Neisseria zalophi (Prokaryotes > Bacteria > Betaproteobacteria > Neisseria)
Genes are placed on KEGG's reference pathway by orthology. The organism may not use every step.
Only part of this genome's gene assignments is listed here.
Class: Metabolism > Lipid metabolism

Reactions
- O-1-Alk-1-enyl-2-acyl-sn-glycero-3-phosphoethanolamine => 1-(1-Alkenyl)-sn-glycero-3-phosphoethanolamine. O-1-Alk-1-enyl-2-acyl-sn-glycero-3-phosphoethanolamine + H2O <=> 1-(1-Alkenyl)-sn-glycero-3-phosphoethanolamine + Carboxylate (R07379, EC 3.1.1.4). Catalysed by phospholipase A1/A2: D0T92_09375.
- 1-Radyl-2-acyl-sn-glycero-3-phosphocholine => 1-Organyl-2-lyso-sn-glycero-3-phosphocholine. 1-Radyl-2-acyl-sn-glycero-3-phosphocholine + H2O <=> 1-Organyl-2-lyso-sn-glycero-3-phosphocholine + Carboxylate (R07387, EC 3.1.1.4). Catalysed by phospholipase A1/A2: D0T92_09375.
